Organism: Emergomyces pasteurianus Ep9510. Proteins placed by automatic annotation (unreviewed entries).

Other members. Genes: AJ78_08251 (A0A1J9P4Q5), AJ78_03629 (A0A1J9QLX0)

Pathway: protein neddylation (protein modification) in Emergomyces pasteurianus Ep9510.
